Pathway: Lipopolysaccharide biosynthesis - Candidatus Jettenia sp.
KEGG pathway jet00540
Organism: Candidatus Jettenia sp. (Prokaryotes > Bacteria > Planctomycetota > Jettenia)
The steps and any description are KEGG's general ones. This genome's genes are matched to them by orthology.
Only part of this genome's gene assignments is listed here.
Class: Metabolism > Glycan biosynthesis and metabolism

[KDO2-lipid A biosynthesis, Raetz pathway, LpxL-LpxM type (module M00060, partly present)]
(1) UDP-N-acetyl-alpha-D-glucosamine => UDP-3-O-(3-hydroxytetradecanoyl)-N-acetylglucosamine. (3R)-3-Hydroxytetradecanoyl-[acyl-carrier protein] + UDP-N-acetyl-alpha-D-glucosamine <=> Acyl-carrier protein + UDP-3-O-(3-hydroxytetradecanoyl)-N-acetylglucosamine (R04567, EC 2.3.1.129). Catalysed by UDP-N-acetylglucosamine acyltransferase: lpxA (L3J17_10475).
(2) UDP-3-O-(3-hydroxytetradecanoyl)-N-acetylglucosamine => UDP-3-O-(3-hydroxytetradecanoyl)-D-glucosamine. UDP-3-O-(3-hydroxytetradecanoyl)-N-acetylglucosamine + H2O <=> UDP-3-O-(3-hydroxytetradecanoyl)-D-glucosamine + Acetate (R04587, EC 3.5.1.108). Catalysed by UDP-3-O-[3-hydroxymyristoyl] N-acetylglucosamine deacetylase: lpxC (L3J17_10470).
(3) UDP-3-O-(3-hydroxytetradecanoyl)-D-glucosamine => UDP-2,3-bis(3-hydroxytetradecanoyl)glucosamine. UDP-3-O-(3-hydroxytetradecanoyl)-D-glucosamine + (3R)-3-Hydroxytetradecanoyl-[acyl-carrier protein] <=> UDP-2,3-bis(3-hydroxytetradecanoyl)glucosamine + Acyl-carrier protein (R04550, EC 2.3.1.191). Catalysed by UDP-3-O-[3-hydroxymyristoyl] glucosamine N-acyltransferase: lpxD (L3J17_03370), lpxD (L3J17_09475).
(4) UDP-2,3-bis(3-hydroxytetradecanoyl)glucosamine => Lipid X. UDP-2,3-bis(3-hydroxytetradecanoyl)glucosamine + H2O <=> UMP + Lipid X (R04549, EC 3.6.1.54). Catalysed by UDP-2,3-diacylglucosamine hydrolase: lpxI (L3J17_03375).
(5) UDP-2,3-bis(3-hydroxytetradecanoyl)glucosamine + Lipid X => Lipid A disaccharide. UDP-2,3-bis(3-hydroxytetradecanoyl)glucosamine + Lipid X <=> UDP + Lipid A disaccharide (R04606, EC 2.4.1.182). Catalysed by lipid-A-disaccharide synthase: lpxB (L3J17_10540).
(6) Lipid A disaccharide => 2,3,2'3'-Tetrakis(3-hydroxytetradecanoyl)-D-glucosaminyl-1,6-beta-D-glucosamine 1,4'-bisphosphate. ATP + Lipid A disaccharide <=> ADP + 2,3,2'3'-Tetrakis(3-hydroxytetradecanoyl)-D-glucosaminyl-1,6-beta-D-glucosamine 1,4'-bisphosphate (R04657, EC 2.7.1.130). Catalysed by tetraacyldisaccharide 4'-kinase: lpxK (L3J17_11455).
(7) 2,3,2'3'-Tetrakis(3-hydroxytetradecanoyl)-D-glucosaminyl-1,6-beta-D-glucosamine 1,4'-bisphosphate => 3-Deoxy-D-manno-octulosonyl-lipid IV(A). 2,3,2'3'-Tetrakis(3-hydroxytetradecanoyl)-D-glucosaminyl-1,6-beta-D-glucosamine 1,4'-bisphosphate + CMP-3-deoxy-D-manno-octulosonate <=> 3-Deoxy-D-manno-octulosonyl-lipid IV(A) + CMP (R04658, EC 2.4.99.12). Catalysed by 3-deoxy-D-manno-octulosonic-acid transferase: L3J17_07810.
(8) 3-Deoxy-D-manno-octulosonyl-lipid IV(A) => KDO2-lipid IVA. 3-Deoxy-D-manno-octulosonyl-lipid IV(A) + CMP-3-deoxy-D-manno-octulosonate <=> KDO2-lipid IVA + CMP (R05074, EC 2.4.99.13). Catalysed by 3-deoxy-D-manno-octulosonic-acid transferase: L3J17_07810.
(9) KDO2-lipid IVA => Lauroyl-KDO2-lipid IV(A). Dodecanoyl-[acyl-carrier protein] + KDO2-lipid IVA <=> Lauroyl-KDO2-lipid IV(A) + Acyl-carrier protein (R05146, EC 2.3.1.241). Catalysed by Kdo2-lipid IVA lauroyltransferase/acyltransferase: L3J17_00845.
(10) Lauroyl-KDO2-lipid IV(A) => KDO2-lipid A. Reaction R05075.

[Further reactions]
- 3-Deoxy-D-manno-octulosonyl-lipid IV(A) => 4-O-Phospho-alpha-Kdo-(2->6)-lipid IVA. 3-Deoxy-D-manno-octulosonyl-lipid IV(A) + ATP <=> 4-O-Phospho-alpha-Kdo-(2->6)-lipid IVA + ADP (R09767, EC 2.7.1.166). Catalysed by 3-deoxy-D-manno-octulosonic acid kinase: L3J17_06615.
- Octadecanoyl-[acyl-carrier protein] + H. pylori KDO2-lipid IVA <=> Stearoyl-KDO2-lipid IVA + Acyl-carrier protein (R12193, EC 2.3.1.-). Catalysed by Kdo2-lipid IVA lauroyltransferase/acyltransferase: L3J17_00845.
- 3-Deoxy-D-manno-octulosonyl-lipid IV(A) + CMP-3-deoxy-D-manno-octulosonate <=> Di[3-deoxy-D-manno-octulosonyl]-lipid IV(A) + CMP (R06285, EC 2.4.99.13). Catalysed by 3-deoxy-D-manno-octulosonic-acid transferase: L3J17_07810.

[Other genes on the map]
- L3J17_06620: glycosyltransferase family 9 protein [K02841; EC 2.4.99.23]
- L3J17_02535: glycosyltransferase family 9 protein [K02843; EC 2.4.99.24]
- waaF (L3J17_09625): lipopolysaccharide heptosyltransferase II [K02843; EC 2.4.99.24]
- L3J17_07345: glycosyltransferase family 4 protein [K02844; EC 2.4.1.-]
